Organism: Magnolia biondii
Source: MapMan bin assignment (PLAZA 5.0)

Genes assigned to this bin (1):
- MBI13_g01663_MAGBIO

MapMan bin: External stimuli response > pathogen > defense mechanisms > systemic acquired resistance (SAR) > pipecolic acid metabolism > pipecolate N-hydroxylase (FMO1)
Identifier: 26.9.3.1.5.3
Parent bin: External stimuli response > pathogen > defense mechanisms > systemic acquired resistance (SAR) > pipecolic acid metabolism
